One subsystem of Haecon_GEMv07 (haecon-GEM), a genome-scale metabolic model of Haemonchus contortus: 62 reactions and 15 genes.

reaction | equation | compartment | EC | gene rule | PMID
MAR07373 | H2O + keratan sulfate I => 6-deoxy-L-galactose + keratan sulfate I, degradation product 1 | extracellular | - | V3C99_017557 | -
MAR07375 | H2O + keratan sulfate I => 6-deoxy-L-galactose + keratan sulfate I, degradation product 1 | lysosome | - | V3C99_017557 | -
MAR07376 | H2O + keratan sulfate I, degradation product 1 => [protein]-L-asparagine + keratan sulfate I, degradation product 2 | lysosome | - | V3C99_005617 | -
MAR07377 | H2O + keratan sulfate I, degradation product 2 => keratan sulfate I, degradation product 3 + N-acetylglucosamine | lysosome | - | V3C99_002729 | -
MAR07378 | H2O + keratan sulfate I, degradation product 3 => keratan sulfate I, degradation product 4 + N-acetylneuraminate | lysosome | - | (V3C99_011654 or V3C99_011661 or V3C99_011669) and (V3C99_011419 or V3C99_014604 or V3C99_014609) and V3C99_016630 | -
MAR07379 | H2O + keratan sulfate I, degradation product 4 => H+ + keratan sulfate I, degradation product 5 + sulfate | lysosome | - | (V3C99_011654 or V3C99_011661 or V3C99_011669) and (V3C99_011419 or V3C99_014604 or V3C99_014609) and V3C99_016630 | -
MAR07380 | 2 H2O + keratan sulfate I, degradation product 5 => 2 galactose + keratan sulfate I, degradation product 6 | lysosome | - | (V3C99_011654 or V3C99_011661 or V3C99_011669) and (V3C99_011419 or V3C99_014604 or V3C99_014609) and V3C99_016630 | -
MAR07382 | 3 H2O + keratan sulfate I, degradation product 6 => H+ + keratan sulfate I, degradation product 8 + 2 N-acetylglucosamine + sulfate | lysosome | - | V3C99_002335 or V3C99_014236 or V3C99_014237 or V3C99_016309 | -
MAR07384 | H2O + keratan sulfate I, degradation product 8 => galactose + keratan sulfate I, degradation product 9 | lysosome | - | (V3C99_011654 or V3C99_011661 or V3C99_011669) and (V3C99_011419 or V3C99_014604 or V3C99_014609) and V3C99_016630 | -
MAR07387 | 2 H2O + keratan sulfate I, degradation product 9 => H+ + keratan sulfate I, degradation product 11 + N-acetylglucosamine + sulfate | lysosome | - | V3C99_002335 or V3C99_014236 or V3C99_014237 or V3C99_016309 | -
MAR07388 | H2O + keratan sulfate I, degradation product 11 => galactose + keratan sulfate I, degradation product 12 | lysosome | - | (V3C99_011654 or V3C99_011661 or V3C99_011669) and (V3C99_011419 or V3C99_014604 or V3C99_014609) and V3C99_016630 | -
MAR07391 | 2 H2O + keratan sulfate I, degradation product 12 => H+ + keratan sulfate I, degradation product 14 + N-acetylglucosamine + sulfate | lysosome | - | V3C99_002335 or V3C99_014236 or V3C99_014237 or V3C99_016309 | -
MAR07392 | H2O + keratan sulfate I, degradation product 14 => galactose + keratan sulfate I, degradation product 15 | lysosome | - | (V3C99_011654 or V3C99_011661 or V3C99_011669) and (V3C99_011419 or V3C99_014604 or V3C99_014609) and V3C99_016630 | -
MAR07395 | 2 H2O + keratan sulfate I, degradation product 15 => H+ + keratan sulfate I, degradation product 17 + N-acetylglucosamine + sulfate | lysosome | - | V3C99_002335 or V3C99_014236 or V3C99_014237 or V3C99_016309 | -
MAR07396 | H2O + keratan sulfate I, degradation product 17 => galactose + keratan sulfate I, degradation product 18 | lysosome | - | (V3C99_011654 or V3C99_011661 or V3C99_011669) and (V3C99_011419 or V3C99_014604 or V3C99_014609) and V3C99_016630 | -
MAR07398 | 2 H2O + keratan sulfate I, degradation product 18 => H+ + keratan sulfate I, degradation product 20 + N-acetylglucosamine + sulfate | lysosome | - | V3C99_002335 or V3C99_014236 or V3C99_014237 or V3C99_016309 | -
MAR07400 | H2O + keratan sulfate I, degradation product 20 => galactose + keratan sulfate I, degradation product 21 | lysosome | - | (V3C99_011654 or V3C99_011661 or V3C99_011669) and (V3C99_011419 or V3C99_014604 or V3C99_014609) and V3C99_016630 | -
MAR07403 | 2 H2O + keratan sulfate I, degradation product 21 => H+ + keratan sulfate I, degradation product 23 + N-acetylglucosamine + sulfate | lysosome | - | V3C99_002335 or V3C99_014236 or V3C99_014237 or V3C99_016309 | -
MAR07404 | H2O + keratan sulfate I, degradation product 23 => galactose + keratan sulfate I, degradation product 24 | lysosome | - | (V3C99_011654 or V3C99_011661 or V3C99_011669) and (V3C99_011419 or V3C99_014604 or V3C99_014609) and V3C99_016630 | -
MAR07407 | 2 H2O + keratan sulfate I, degradation product 24 => H+ + keratan sulfate I, degradation product 26 + N-acetylglucosamine + sulfate | lysosome | - | V3C99_002335 or V3C99_014236 or V3C99_014237 or V3C99_016309 | -
MAR07408 | H2O + keratan sulfate I, degradation product 26 => galactose + keratan sulfate I, degradation product 27 | lysosome | - | (V3C99_011654 or V3C99_011661 or V3C99_011669) and (V3C99_011419 or V3C99_014604 or V3C99_014609) and V3C99_016630 | -
MAR07411 | 2 H2O + keratan sulfate I, degradation product 27 => H+ + keratan sulfate I, degradation product 29 + N-acetylglucosamine + sulfate | lysosome | - | V3C99_002335 or V3C99_014236 or V3C99_014237 or V3C99_016309 | -
MAR07412 | H2O + keratan sulfate I, degradation product 29 => galactose + keratan sulfate I, degradation product 30 | lysosome | - | (V3C99_011654 or V3C99_011661 or V3C99_011669) and (V3C99_011419 or V3C99_014604 or V3C99_014609) and V3C99_016630 | -
MAR07415 | 2 H2O + keratan sulfate I, degradation product 30 => H+ + keratan sulfate I, degradation product 32 + N-acetylglucosamine + sulfate | lysosome | - | V3C99_002335 or V3C99_014236 or V3C99_014237 or V3C99_016309 | -
MAR07416 | H2O + keratan sulfate I, degradation product 32 => galactose + keratan sulfate I, degradation product 33 | lysosome | - | (V3C99_011654 or V3C99_011661 or V3C99_011669) and (V3C99_011419 or V3C99_014604 or V3C99_014609) and V3C99_016630 | -
MAR07418 | 2 H2O + keratan sulfate I, degradation product 33 => H+ + keratan sulfate I, degradation product 35 + N-acetylglucosamine + sulfate | lysosome | - | V3C99_002335 or V3C99_014236 or V3C99_014237 or V3C99_016309 | -
MAR07420 | H2O + keratan sulfate I, degradation product 35 => galactose + keratan sulfate I, degradation product 36 | lysosome | - | (V3C99_011654 or V3C99_011661 or V3C99_011669) and (V3C99_011419 or V3C99_014604 or V3C99_014609) and V3C99_016630 | -
MAR07423 | 2 H2O + keratan sulfate I, degradation product 36 => H+ + keratan sulfate I, degradation product 38 + N-acetylglucosamine + sulfate | lysosome | - | V3C99_002335 or V3C99_014236 or V3C99_014237 or V3C99_016309 | -
MAR07424 | H2O + keratan sulfate I, degradation product 38 => galactose + keratan sulfate I, degradation product 39 | lysosome | - | (V3C99_011654 or V3C99_011661 or V3C99_011669) and (V3C99_011419 or V3C99_014604 or V3C99_014609) and V3C99_016630 | -
MAR07425 | H2O + keratan sulfate I, degradation product 39 => keratan sulfate I, degradation product 40 + N-acetylglucosamine | lysosome | - | V3C99_002335 or V3C99_014236 or V3C99_014237 or V3C99_016309 | -
MAR07426 | H2O + keratan sulfate I, degradation product 40 => galactose + keratan sulfate I, degradation product 41 | lysosome | - | (V3C99_011654 or V3C99_011661 or V3C99_011669) and (V3C99_011419 or V3C99_014604 or V3C99_014609) and V3C99_016630 | -
MAR07427 | H2O + keratan sulfate I, degradation product 41 => (alpha-D-mannosyl)2-beta-D-mannosyl-N-acetylglucosamine + N-acetylglucosamine | lysosome | - | V3C99_002335 or V3C99_014236 or V3C99_014237 or V3C99_016309 | -
MAR07383 | 2 H2O + keratan sulfate I, degradation product 7 => keratan sulfate I, degradation product 8 + 2 N-acetylglucosamine | lysosome | - | V3C99_002335 or V3C99_014236 or V3C99_014237 or V3C99_016309 | -
MAR07386 | H2O + keratan sulfate I, degradation product 10 => keratan sulfate I, degradation product 11 + N-acetylglucosamine | lysosome | - | V3C99_002335 or V3C99_014236 or V3C99_014237 or V3C99_016309 | -
MAR07390 | H2O + keratan sulfate I, degradation product 13 => keratan sulfate I, degradation product 14 + N-acetylglucosamine | lysosome | - | V3C99_002335 or V3C99_014236 or V3C99_014237 or V3C99_016309 | -
MAR07394 | H2O + keratan sulfate I, degradation product 16 => keratan sulfate I, degradation product 17 + N-acetylglucosamine | lysosome | - | V3C99_002335 or V3C99_014236 or V3C99_014237 or V3C99_016309 | -
MAR07399 | H2O + keratan sulfate I, degradation product 19 => keratan sulfate I, degradation product 20 + N-acetylglucosamine | lysosome | - | V3C99_002335 or V3C99_014236 or V3C99_014237 or V3C99_016309 | -
MAR07402 | H2O + keratan sulfate I, degradation product 22 => keratan sulfate I, degradation product 23 + N-acetylglucosamine | lysosome | - | V3C99_002335 or V3C99_014236 or V3C99_014237 or V3C99_016309 | -
MAR07406 | H2O + keratan sulfate I, degradation product 25 => keratan sulfate I, degradation product 26 + N-acetylglucosamine | lysosome | - | V3C99_002335 or V3C99_014236 or V3C99_014237 or V3C99_016309 | -
MAR07410 | H2O + keratan sulfate I, degradation product 28 => keratan sulfate I, degradation product 29 + N-acetylglucosamine | lysosome | - | V3C99_002335 or V3C99_014236 or V3C99_014237 or V3C99_016309 | -
MAR07414 | H2O + keratan sulfate I, degradation product 31 => keratan sulfate I, degradation product 32 + N-acetylglucosamine | lysosome | - | V3C99_002335 or V3C99_014236 or V3C99_014237 or V3C99_016309 | -
MAR07419 | H2O + keratan sulfate I, degradation product 34 => keratan sulfate I, degradation product 35 + N-acetylglucosamine | lysosome | - | V3C99_002335 or V3C99_014236 or V3C99_014237 or V3C99_016309 | -
MAR07422 | H2O + keratan sulfate I, degradation product 37 => keratan sulfate I, degradation product 38 + N-acetylglucosamine | lysosome | - | V3C99_002335 or V3C99_014236 or V3C99_014237 or V3C99_016309 | -
MAR07455 | H2O + keratan sulfate II (core 2-linked) => keratan sulfate II (core 2-linked), degradation product 1 + N-acetylneuraminate | lysosome | - | (V3C99_011654 or V3C99_011661 or V3C99_011669) and (V3C99_011419 or V3C99_014604 or V3C99_014609) and V3C99_016630 | -
MAR07456 | H2O + keratan sulfate II (core 2-linked), degradation product 1 => H+ + keratan sulfate II (core 2-linked), degradation product 2 + sulfate | lysosome | - | (V3C99_011654 or V3C99_011661 or V3C99_011669) and (V3C99_011419 or V3C99_014604 or V3C99_014609) and V3C99_016630 | -
MAR07457 | 2 H2O + keratan sulfate II (core 2-linked), degradation product 2 => 2 galactose + keratan sulfate II (core 2-linked), degradation product 3 | lysosome | - | (V3C99_011654 or V3C99_011661 or V3C99_011669) and (V3C99_011419 or V3C99_014604 or V3C99_014609) and V3C99_016630 | -
MAR07459 | 2 H2O + keratan sulfate II (core 2-linked), degradation product 3 => H+ + keratan sulfate II (core 2-linked), degradation product 5 + N-acetylglucosamine + sulfate | lysosome | - | V3C99_002335 or V3C99_014236 or V3C99_014237 or V3C99_016309 | -
MAR07461 | H2O + keratan sulfate II (core 2-linked), degradation product 5 => galactose + keratan sulfate II (core 2-linked), degradation product 6 | lysosome | - | (V3C99_011654 or V3C99_011661 or V3C99_011669) and (V3C99_011419 or V3C99_014604 or V3C99_014609) and V3C99_016630 | -
MAR07462 | 2 H2O + keratan sulfate II (core 2-linked), degradation product 6 => H+ + keratan sulfate II (core 2-linked), degradation product 8 + N-acetylglucosamine + sulfate | lysosome | - | V3C99_002335 or V3C99_014236 or V3C99_014237 or V3C99_016309 | -
MAR07465 | H2O + keratan sulfate II (core 2-linked), degradation product 8 => galactose + keratan sulfate II (core 2-linked), degradation product 9 | lysosome | - | (V3C99_011654 or V3C99_011661 or V3C99_011669) and (V3C99_011419 or V3C99_014604 or V3C99_014609) and V3C99_016630 | -
MAR07466 | H2O + keratan sulfate II (core 2-linked), degradation product 9 => F1alpha + N-acetylglucosamine | lysosome | - | V3C99_002335 or V3C99_014236 or V3C99_014237 or V3C99_016309 | -
MAR07467 | F1alpha + H2O => core 6 + galactose | lysosome | - | (V3C99_011654 or V3C99_011661 or V3C99_011669) and (V3C99_011419 or V3C99_014604 or V3C99_014609) and V3C99_016630 | -
MAR07468 | core 6 + H2O => N-acetylglucosamine + Tn-antigen | lysosome | - | - | -
MAR07469 | H+ + Tn-antigen + UDP => [protein]-L-serine + UDP-N-acetyl-D-galactosamine | lysosome | - | V3C99_013833 | -
N-Acetylgalactosaminidase, Alpha- | H+ + Tn-antigen + UDP => UDP-N-acetyl-D-galactosamine + Protein-Linked Serine Or Threonine Residue (O-Glycosylation Site) | lysosome | - | V3C99_013833 | 2174888, 2551294
MAR07460 | H2O + keratan sulfate II (core 2-linked), degradation product 4 => keratan sulfate II (core 2-linked), degradation product 5 + N-acetylglucosamine | lysosome | - | V3C99_002335 or V3C99_014236 or V3C99_014237 or V3C99_016309 | -
MAR07464 | H2O + keratan sulfate II (core 2-linked), degradation product 7 => keratan sulfate II (core 2-linked), degradation product 8 + N-acetylglucosamine | lysosome | - | V3C99_002335 or V3C99_014236 or V3C99_014237 or V3C99_016309 | -
MAR07484 | H2O + keratan sulfate II (core 4-linked) => keratan sulfate II (core 4-linked), degradation product 1 + N-acetylneuraminate | lysosome | - | (V3C99_011654 or V3C99_011661 or V3C99_011669) and (V3C99_011419 or V3C99_014604 or V3C99_014609) and V3C99_016630 | -
MAR07485 | H2O + keratan sulfate II (core 4-linked), degradation product 1 => H+ + keratan sulfate II (core 4-linked), degradation product 2 + sulfate | lysosome | - | (V3C99_011654 or V3C99_011661 or V3C99_011669) and (V3C99_011419 or V3C99_014604 or V3C99_014609) and V3C99_016630 | -
MAR07486 | 2 H2O + keratan sulfate II (core 4-linked), degradation product 2 => 2 galactose + keratan sulfate II (core 4-linked), degradation product 3 | lysosome | - | (V3C99_011654 or V3C99_011661 or V3C99_011669) and (V3C99_011419 or V3C99_014604 or V3C99_014609) and V3C99_016630 | -
MAR07488 | 3 H2O + keratan sulfate II (core 4-linked), degradation product 3 => H+ + keratan sulfate II (core 2-linked), degradation product 5 + 2 N-acetylglucosamine + sulfate | lysosome | - | V3C99_002335 or V3C99_014236 or V3C99_014237 or V3C99_016309 | -
MAR07489 | 2 H2O + keratan sulfate II (core 4-linked), degradation product 4 => keratan sulfate II (core 2-linked), degradation product 5 + 2 N-acetylglucosamine | lysosome | - | V3C99_002335 or V3C99_014236 or V3C99_014237 or V3C99_016309 | -

Genes: V3C99_017557, V3C99_005617, V3C99_002729, V3C99_011654, V3C99_011661, V3C99_011669, V3C99_011419, V3C99_014604, V3C99_014609, V3C99_016630, V3C99_002335, V3C99_014236, V3C99_014237, V3C99_016309, V3C99_013833

Subsystem: Keratan sulfate degradation